Organism: Lotus japonicus
Source: PlantRegMap (part 8 of 8)
Method: promoter scan with the factor's binding motif, no further support

Genes with the motif in their promoter, continued:
Lj5g3v1062530, Lj5g3v1062550, Lj5g3v1073660, Lj5g3v1073680, Lj5g3v1073690, Lj5g3v1073800, Lj5g3v1073810, Lj5g3v1083950, Lj5g3v1093970, Lj5g3v1093980, Lj5g3v1095000, Lj5g3v1097070, Lj5g3v1107090, Lj5g3v1117130, Lj5g3v1117150, Lj5g3v1117210, Lj5g3v1117230, Lj5g3v1117260, Lj5g3v1117290, Lj5g3v1117310, Lj5g3v1118330, Lj5g3v1118350, Lj5g3v1118400, Lj5g3v1118460, Lj5g3v1118470,
Lj5g3v1119490, Lj5g3v1129590, Lj5g3v1129660, Lj5g3v1131730, Lj5g3v1131780, Lj5g3v1131840, Lj5g3v1131850, Lj5g3v1131860, Lj5g3v1131900, Lj5g3v1131940, Lj5g3v1131980, Lj5g3v1135100, Lj5g3v1135110, Lj5g3v1156330, Lj5g3v1167360, Lj5g3v1168390, Lj5g3v1168760, Lj5g3v1169780, Lj5g3v1169790, Lj5g3v1171020, Lj5g3v1171030, Lj5g3v1171120, Lj5g3v1174210, Lj5g3v1174330, Lj5g3v1174340,
Lj5g3v1174350, Lj5g3v1174400, Lj5g3v1174410, Lj5g3v1174420, Lj5g3v1174480, Lj5g3v1174570, Lj5g3v1176740, Lj5g3v1176750, Lj5g3v1176770, Lj5g3v1176790, Lj5g3v1176800, Lj5g3v1176840, Lj5g3v1176910, Lj5g3v1176940, Lj5g3v1176950, Lj5g3v1176990, Lj5g3v1177000, Lj5g3v1189080, Lj5g3v1189100, Lj5g3v1190140, Lj5g3v1190160, Lj5g3v1200190, Lj5g3v1201210, Lj5g3v1201220, Lj5g3v1201250,
Lj5g3v1201280, Lj5g3v1204360, Lj5g3v1204410, Lj5g3v1204430, Lj5g3v1204440, Lj5g3v1204450, Lj5g3v1204460, Lj5g3v1206580, Lj5g3v1206700, Lj5g3v1206710, Lj5g3v1207740, Lj5g3v1207750, Lj5g3v1207760, Lj5g3v1207800, Lj5g3v1207850, Lj5g3v1207880, Lj5g3v1207930, Lj5g3v1207970, Lj5g3v1208010, Lj5g3v1208020, Lj5g3v1208120, Lj5g3v1208130, Lj5g3v1208140, Lj5g3v1208190, Lj5g3v1208430,
Lj5g3v1208490, Lj5g3v1208520, Lj5g3v1209540, Lj5g3v1211580, Lj5g3v1235710, Lj5g3v1237810, Lj5g3v1259860, Lj5g3v1261920, Lj5g3v1265040, Lj5g3v1275050, Lj5g3v1276100, Lj5g3v1277120, Lj5g3v1303310, Lj5g3v1303370, Lj5g3v1303520, Lj5g3v1303530, Lj5g3v1314610, Lj5g3v1316680, Lj5g3v1316690, Lj5g3v1326720, Lj5g3v1327750, Lj5g3v1329810, Lj5g3v1329820, Lj5g3v1329830, Lj5g3v1351980,
Lj5g3v1359290, Lj5g3v1359300, Lj5g3v1359310, Lj5g3v1359320, Lj5g3v1359450, Lj5g3v1360510, Lj5g3v1360520, Lj5g3v1381550, Lj5g3v1401630, Lj5g3v1402640, Lj5g3v1412670, Lj5g3v1412680, Lj5g3v1412740, Lj5g3v1412750, Lj5g3v1412880, Lj5g3v1412890, Lj5g3v1412900, Lj5g3v1412920, Lj5g3v1412990, Lj5g3v1414140, Lj5g3v1414170, Lj5g3v1415190, Lj5g3v1415240, Lj5g3v1415270, Lj5g3v1415290,
Lj5g3v1415390, Lj5g3v1415400, Lj5g3v1426470, Lj5g3v1427600, Lj5g3v1427610, Lj5g3v1427710, Lj5g3v1427730, Lj5g3v1427750, Lj5g3v1427760, Lj5g3v1427790, Lj5g3v1427900, Lj5g3v1427940, Lj5g3v1430030, Lj5g3v1451080, Lj5g3v1452160, Lj5g3v1452200, Lj5g3v1452220, Lj5g3v1452240, Lj5g3v1452250, Lj5g3v1452260, Lj5g3v1452340, Lj5g3v1453360, Lj5g3v1453370, Lj5g3v1463380, Lj5g3v1463390,
Lj5g3v1463400, Lj5g3v1473470, Lj5g3v1473480, Lj5g3v1483530, Lj5g3v1483540, Lj5g3v1484560, Lj5g3v1484570, Lj5g3v1494600, Lj5g3v1494650, Lj5g3v1494660, Lj5g3v1494680, Lj5g3v1497820, Lj5g3v1497830, Lj5g3v1497850, Lj5g3v1497880, Lj5g3v1497960, Lj5g3v1498010, Lj5g3v1498060, Lj5g3v1498070, Lj5g3v1498090, Lj5g3v1498110, Lj5g3v1498120, Lj5g3v1498160, Lj5g3v1498170, Lj5g3v1498190,
Lj5g3v1498220, Lj5g3v1498230, Lj5g3v1498240, Lj5g3v1498270, Lj5g3v1498280, Lj5g3v1498300, Lj5g3v1500430, Lj5g3v1500450, Lj5g3v1500460, Lj5g3v1511510, Lj5g3v1511520, Lj5g3v1511530, Lj5g3v1513570, Lj5g3v1513600, Lj5g3v1514640, Lj5g3v1514650, Lj5g3v1514670, Lj5g3v1516740, Lj5g3v1516750, Lj5g3v1516760, Lj5g3v1517770, Lj5g3v1517780, Lj5g3v1517790, Lj5g3v1517800, Lj5g3v1519830,
Lj5g3v1529840, Lj5g3v1529900, Lj5g3v1529940, Lj5g3v1530000, Lj5g3v1530030, Lj5g3v1530100, Lj5g3v1530120, Lj5g3v1530130, Lj5g3v1531140, Lj5g3v1531150, Lj5g3v1531160, Lj5g3v1531180, Lj5g3v1532250, Lj5g3v1533380, Lj5g3v1533390, Lj5g3v1533420, Lj5g3v1533440, Lj5g3v1533450, Lj5g3v1533480, Lj5g3v1533520, Lj5g3v1533550, Lj5g3v1534560, Lj5g3v1536600, Lj5g3v1536610, Lj5g3v1537630,
Lj5g3v1548730, Lj5g3v1548840, Lj5g3v1548850, Lj5g3v1548900, Lj5g3v1548910, Lj5g3v1548920, Lj5g3v1548930, Lj5g3v1548980, Lj5g3v1551040, Lj5g3v1552090, Lj5g3v1575200, Lj5g3v1595230, Lj5g3v1597280, Lj5g3v1598300, Lj5g3v1598360, Lj5g3v1598370, Lj5g3v1598430, Lj5g3v1598440, Lj5g3v1598450, Lj5g3v1598470, Lj5g3v1598510, Lj5g3v1598530, Lj5g3v1598540, Lj5g3v1599640, Lj5g3v1599650,
Lj5g3v1600690, Lj5g3v1600710, Lj5g3v1600720, Lj5g3v1600770, Lj5g3v1601790, Lj5g3v1601830, Lj5g3v1601840, Lj5g3v1601860, Lj5g3v1601870, Lj5g3v1601930, Lj5g3v1602170, Lj5g3v1602230, Lj5g3v1602290, Lj5g3v1602310, Lj5g3v1602320, Lj5g3v1602380, Lj5g3v1602390, Lj5g3v1602410, Lj5g3v1603470, Lj5g3v1605690, Lj5g3v1605730, Lj5g3v1605740, Lj5g3v1605760, Lj5g3v1615830, Lj5g3v1616840,
Lj5g3v1627870, Lj5g3v1627900, Lj5g3v1627940, Lj5g3v1627970, Lj5g3v1627980, Lj5g3v1631060, Lj5g3v1664160, Lj5g3v1665190, Lj5g3v1667290, Lj5g3v1667300, Lj5g3v1670370, Lj5g3v1671380, Lj5g3v1671390, Lj5g3v1692520, Lj5g3v1692530, Lj5g3v1694630, Lj5g3v1696740, Lj5g3v1696760, Lj5g3v1696780, Lj5g3v1696890, Lj5g3v1696950, Lj5g3v1696960, Lj5g3v1696980, Lj5g3v1697080, Lj5g3v1697110,
Lj5g3v1697160, Lj5g3v1697330, Lj5g3v1697380, Lj5g3v1697430, Lj5g3v1697440, Lj5g3v1697450, Lj5g3v1697480, Lj5g3v1697560, Lj5g3v1697570, Lj5g3v1697590, Lj5g3v1697620, Lj5g3v1697640, Lj5g3v1697690, Lj5g3v1697760, Lj5g3v1697770, Lj5g3v1697800, Lj5g3v1697820, Lj5g3v1697860, Lj5g3v1698930, Lj5g3v1698970, Lj5g3v1698990, Lj5g3v1699010, Lj5g3v1699040, Lj5g3v1699050, Lj5g3v1699070,
Lj5g3v1699100, Lj5g3v1699210, Lj5g3v1699280, Lj5g3v1699290, Lj5g3v1699330, Lj5g3v1699370, Lj5g3v1699400, Lj5g3v1700490, Lj5g3v1701500, Lj5g3v1701510, Lj5g3v1712560, Lj5g3v1712580, Lj5g3v1722620, Lj5g3v1722650, Lj5g3v1723700, Lj5g3v1723890, Lj5g3v1724920, Lj5g3v1727060, Lj5g3v1737110, Lj5g3v1737120, Lj5g3v1737140, Lj5g3v1749190, Lj5g3v1749240, Lj5g3v1749360, Lj5g3v1759390,
Lj5g3v1769410, Lj5g3v1770460, Lj5g3v1772510, Lj5g3v1774580, Lj5g3v1774720, Lj5g3v1774850, Lj5g3v1774950, Lj5g3v1774960, Lj5g3v1775000, Lj5g3v1776040, Lj5g3v1776160, Lj5g3v1776170, Lj5g3v1777190, Lj5g3v1788210, Lj5g3v1789220, Lj5g3v1791270, Lj5g3v1792280, Lj5g3v1793360, Lj5g3v1794710, Lj5g3v1794730, Lj5g3v1796800, Lj5g3v1796830, Lj5g3v1796890, Lj5g3v1796900, Lj5g3v1796910,
Lj5g3v1796930, Lj5g3v1806960, Lj5g3v1807010, Lj5g3v1807030, Lj5g3v1811380, Lj5g3v1811390, Lj5g3v1811400, Lj5g3v1811410, Lj5g3v1811420, Lj5g3v1811650, Lj5g3v1812820, Lj5g3v1814910, Lj5g3v1814930, Lj5g3v1815060, Lj5g3v1815200, Lj5g3v1827340, Lj5g3v1839400, Lj5g3v1839410, Lj5g3v1849460, Lj5g3v1849470, Lj5g3v1849520, Lj5g3v1853020, Lj5g3v1853090, Lj5g3v1853130, Lj5g3v1853250,
Lj5g3v1853280, Lj5g3v1853290, Lj5g3v1853300, Lj5g3v1853320, Lj5g3v1853450, Lj5g3v1864510, Lj5g3v1864530, Lj5g3v1864540, Lj5g3v1864550, Lj5g3v1866730, Lj5g3v1867760, Lj5g3v1868770, Lj5g3v1871840, Lj5g3v1871850, Lj5g3v1871880, Lj5g3v1872890, Lj5g3v1872910, Lj5g3v1873010, Lj5g3v1873040, Lj5g3v1873060, Lj5g3v1873080, Lj5g3v1873090, Lj5g3v1873150, Lj5g3v1875170, Lj5g3v1887300,
Lj5g3v1889400, Lj5g3v1889430, Lj5g3v1889440, Lj5g3v1889460, Lj5g3v1889490, Lj5g3v1889530, Lj5g3v1889540, Lj5g3v1889590, Lj5g3v1902670, Lj5g3v1902680, Lj5g3v1903700, Lj5g3v1903720, Lj5g3v1913900, Lj5g3v1913910, Lj5g3v1913940, Lj5g3v1914070, Lj5g3v1914080, Lj5g3v1915190, Lj5g3v1927250, Lj5g3v1927290, Lj5g3v1927300, Lj5g3v1927330, Lj5g3v1927380, Lj5g3v1927390, Lj5g3v1949490,
Lj5g3v1949510, Lj5g3v1949660, Lj5g3v1949680, Lj5g3v1949700, Lj5g3v1949730, Lj5g3v1949740, Lj5g3v1949780, Lj5g3v1949790, Lj5g3v1949820, Lj5g3v1949840, Lj5g3v1950870, Lj5g3v1950900, Lj5g3v1950910, Lj5g3v1953010, Lj5g3v1953030, Lj5g3v1955080, Lj5g3v1955100, Lj5g3v1955280, Lj5g3v1959090, Lj5g3v1959100, Lj5g3v1960140, Lj5g3v1960150, Lj5g3v1961210, Lj5g3v1962290, Lj5g3v1973380,
Lj5g3v1973390, Lj5g3v1975450, Lj5g3v1986490, Lj5g3v1986500, Lj5g3v1986510, Lj5g3v1986530, Lj5g3v1988670, Lj5g3v1988690, Lj5g3v1988820, Lj5g3v1988870, Lj5g3v1998980, Lj5g3v1998990, Lj5g3v1999010, Lj5g3v1999020, Lj5g3v1999030, Lj5g3v1999050, Lj5g3v1999130, Lj5g3v1999140, Lj5g3v1999150, Lj5g3v1999280, Lj5g3v1999300, Lj5g3v2011360, Lj5g3v2011390, Lj5g3v2012410, Lj5g3v2012420,
Lj5g3v2013600, Lj5g3v2013660, Lj5g3v2013710, Lj5g3v2013730, Lj5g3v2013830, Lj5g3v2013840, Lj5g3v2013850, Lj5g3v2013860, Lj5g3v2013910, Lj5g3v2013950, Lj5g3v2013960, Lj5g3v2013990, Lj5g3v2014010, Lj5g3v2014030, Lj5g3v2014050, Lj5g3v2015060, Lj5g3v2017090, Lj5g3v2027100, Lj5g3v2027120, Lj5g3v2027130, Lj5g3v2027200, Lj5g3v2027320, Lj5g3v2028360, Lj5g3v2028370, Lj5g3v2029460,
Lj5g3v2029470, Lj5g3v2029540, Lj5g3v2029570, Lj5g3v2029620, Lj5g3v2029640, Lj5g3v2029680, Lj5g3v2029700, Lj5g3v2029710, Lj5g3v2029750, Lj5g3v2030790, Lj5g3v2030810, Lj5g3v2030890, Lj5g3v2031910, Lj5g3v2044960, Lj5g3v2045070, Lj5g3v2045110, Lj5g3v2045120, Lj5g3v2045140, Lj5g3v2045170, Lj5g3v2045210, Lj5g3v2045220, Lj5g3v2045240, Lj5g3v2045250, Lj5g3v2045270, Lj5g3v2045280,
Lj5g3v2045390, Lj5g3v2045400, Lj5g3v2045470, Lj5g3v2045480, Lj5g3v2045550, Lj5g3v2045570, Lj5g3v2045620, Lj5g3v2045690, Lj5g3v2045840, Lj5g3v2045850, Lj5g3v2045930, Lj5g3v2045960, Lj5g3v2046100, Lj5g3v2046140, Lj5g3v2046160, Lj5g3v2056240, Lj5g3v2056250, Lj5g3v2056260, Lj5g3v2057400, Lj5g3v2057400.3, Lj5g3v2057450, Lj5g3v2057460, Lj5g3v2057480, Lj5g3v2057490, Lj5g3v2057500,
Lj5g3v2057520, Lj5g3v2058550, Lj5g3v2058570, Lj5g3v2058590, Lj5g3v2060640, Lj5g3v2060750, Lj5g3v2060780, Lj5g3v2060790, Lj5g3v2060980, Lj5g3v2060990, Lj5g3v2063090, Lj5g3v2063100, Lj5g3v2063170, Lj5g3v2065200, Lj5g3v2078250, Lj5g3v2088260, Lj5g3v2088270, Lj5g3v2088280, Lj5g3v2088330, Lj5g3v2098390, Lj5g3v2099470, Lj5g3v2099480, Lj5g3v2099550, Lj5g3v2099560, Lj5g3v2099580,
Lj5g3v2099590, Lj5g3v2099730, Lj5g3v2100780, Lj5g3v2110820, Lj5g3v2110840, Lj5g3v2110850, Lj5g3v2110870, Lj5g3v2110890, Lj5g3v2111940, Lj5g3v2111950, Lj5g3v2111960, Lj5g3v2111970, Lj5g3v2112000, Lj5g3v2112010, Lj5g3v2112040, Lj5g3v2112140, Lj5g3v2112150, Lj5g3v2112160, Lj5g3v2112190, Lj5g3v2112200, Lj5g3v2112240, Lj5g3v2112250, Lj5g3v2112320, Lj5g3v2112330, Lj5g3v2112340,
Lj5g3v2113470, Lj5g3v2113510, Lj5g3v2113520, Lj5g3v2113540, Lj5g3v2113550, Lj5g3v2123630, Lj5g3v2133670, Lj5g3v2133690, Lj5g3v2133710, Lj5g3v2133790, Lj5g3v2133810, Lj5g3v2133840, Lj5g3v2149220, Lj5g3v2150480, Lj5g3v2152670, Lj5g3v2153980, Lj5g3v2166090, Lj5g3v2166180, Lj5g3v2166260, Lj5g3v2166290, Lj5g3v2166300, Lj5g3v2169460, Lj5g3v2169590, Lj5g3v2179620, Lj5g3v2179630,
Lj5g3v2179650, Lj5g3v2179680, Lj5g3v2179740, Lj5g3v2179770, Lj5g3v2179780, Lj5g3v2179830, Lj5g3v2179840, Lj5g3v2179850, Lj5g3v2179900, Lj5g3v2179940, Lj5g3v2179950, Lj5g3v2179970, Lj5g3v2179980, Lj5g3v2180060, Lj5g3v2182120, Lj5g3v2182400, Lj5g3v2182450, Lj5g3v2182550, Lj5g3v2182560, Lj5g3v2182570, Lj5g3v2182580, Lj5g3v2182590, Lj5g3v2183730, Lj5g3v2183860, Lj5g3v2183880,
Lj5g3v2215030, Lj5g3v2215050, Lj5g3v2215070, Lj5g3v2217180, Lj5g3v2217220, Lj5g3v2220260, Lj5g3v2220270, Lj5g3v2220290, Lj5g3v2223370, Lj5g3v2234520, Lj5g3v2237550, Lj5g3v2237580, Lj5g3v2237610, Lj5g3v2237620, Lj5g3v2237630, Lj5g3v2238660, Lj5g3v2239740, Lj5g3v2240780, Lj5g3v2240790, Lj5g3v2240810, Lj5g3v2240860, Lj5g3v2240870, Lj5g3v2240880, Lj5g3v2240910, Lj5g3v2240960,
Lj5g3v2241000, Lj5g3v2241030, Lj5g3v2241070, Lj5g3v2241100, Lj5g3v2241180, Lj5g3v2241220, Lj5g3v2241230, Lj5g3v2241240, Lj5g3v2241270, Lj5g3v2241400, Lj5g3v2242480, Lj5g3v2244550, Lj5g3v2244570, Lj5g3v2244610, Lj5g3v2244780, Lj5g3v2245940, Lj5g3v2245950, Lj5g3v2246070, Lj5g3v2246110, Lj5g3v2246130, Lj5g3v2256180, Lj5g3v2258260, Lj5g3v2258270, Lj5g3v2258280, Lj5g3v2258320,
Lj5g3v2258370, Lj5g3v2258380, Lj5g3v2258450, Lj5g3v2258470, Lj5g3v2258490, Lj5g3v2258500, Lj5g3v2258530, Lj5g3v2258540, Lj5g3v2258550, Lj5g3v2258560, Lj5g3v2258570, Lj5g3v2259630, Lj5g3v2259720, Lj5g3v2261790, Lj5g3v2262850, Lj5g3v2263880, Lj5g3v2263890, Lj5g3v2263930, Lj5g3v2263950, Lj5g3v2263970, Lj5g3v2263980, Lj5g3v2264010, Lj5g3v2264060, Lj5g3v2264070, Lj5g3v2264080,
Lj5g3v2264210, Lj5g3v2266300, Lj5g3v2266320, Lj5g3v2266340, Lj5g3v2288470, Lj5g3v2288600, Lj5g3v2288620, Lj5g3v2288650, Lj5g3v2288660, Lj5g3v2288670, Lj5g3v2288690, Lj5g3v2288700, Lj5g3v2288910, Lj5g3v2288940, Lj5g3v2289010, Lj5g3v2291460, Lj5g3v2292490, Lj5g3v2292590, Lj5g3v2292610, Lj5g3v2292620, Lj5g3v2292630, Lj5g3v2293640, Lj5g3v2294670, Lj5g3v2297730, Lj5g3v2297760,
Lj5g3v2297770, Lj5g3v2297790, Lj5g3v2297800, Lj5g3v2297830, Lj5g3v2297840, Lj5g3v2297940, Lj5g3v2297960, Lj5g3v2298150, Lj5g3v2298180, Lj5g3v2298210, Lj5g3v2298230, Lj5g3v2300270, Lj5g3v2300290, Lj5g3v2300310, Lj5g3v2300370, Lj5g3v2300400, Lj5g3v2300420, Lj5g3v2301430, Lj5g3v2302830, Lj5g3v2302900, Lj5g3v2302920, Lj5g3v2302930, Lj6g3v0000060, Lj6g3v0000090, Lj6g3v0000100,
Lj6g3v0000140, Lj6g3v0000180, Lj6g3v0000190, Lj6g3v0001220, Lj6g3v0001230, Lj6g3v0001240, Lj6g3v0002290, Lj6g3v0002300, Lj6g3v0003490, Lj6g3v0014550, Lj6g3v0014560, Lj6g3v0025630, Lj6g3v0026660, Lj6g3v0028710, Lj6g3v0028770, Lj6g3v0028840, Lj6g3v0028870, Lj6g3v0029940, Lj6g3v0029950, Lj6g3v0030010, Lj6g3v0030020, Lj6g3v0030030, Lj6g3v0030090, Lj6g3v0030170, Lj6g3v0030190,
Lj6g3v0040230, Lj6g3v0040350, Lj6g3v0043610, Lj6g3v0045640, Lj6g3v0046650, Lj6g3v0056680, Lj6g3v0056740, Lj6g3v0057750, Lj6g3v0057870, Lj6g3v0057880, Lj6g3v0059000, Lj6g3v0060010, Lj6g3v0062040, Lj6g3v0062050, Lj6g3v0062060, Lj6g3v0084310, Lj6g3v0084350, Lj6g3v0086440, Lj6g3v0096470, Lj6g3v0097490, Lj6g3v0098550, Lj6g3v0098580, Lj6g3v0098600, Lj6g3v0098610, Lj6g3v0098650,
Lj6g3v0108680, Lj6g3v0108690, Lj6g3v0109710, Lj6g3v0109740, Lj6g3v0122820, Lj6g3v0143860, Lj6g3v0143890, Lj6g3v0144920, Lj6g3v0144930, Lj6g3v0144950, Lj6g3v0156010, Lj6g3v0156030, Lj6g3v0156090, Lj6g3v0156100, Lj6g3v0156110, Lj6g3v0156120, Lj6g3v0156140, Lj6g3v0156190, Lj6g3v0156200, Lj6g3v0183830, Lj6g3v0184200, Lj6g3v0184220, Lj6g3v0184360, Lj6g3v0184470, Lj6g3v0194500,
Lj6g3v0204550, Lj6g3v0204660, Lj6g3v0215820, Lj6g3v0215830, Lj6g3v0216900, Lj6g3v0216960, Lj6g3v0216980, Lj6g3v0217120, Lj6g3v0217220, Lj6g3v0217240, Lj6g3v0227260, Lj6g3v0227270, Lj6g3v0227350, Lj6g3v0227440, Lj6g3v0247670, Lj6g3v0247680, Lj6g3v0280850, Lj6g3v0290880, Lj6g3v0292020, Lj6g3v0305070, Lj6g3v0315150, Lj6g3v0326380, Lj6g3v0327420, Lj6g3v0327440, Lj6g3v0339500,
Lj6g3v0339610, Lj6g3v0339620, Lj6g3v0351660, Lj6g3v0352670, Lj6g3v0353780, Lj6g3v0363830, Lj6g3v0365860.2, Lj6g3v0366930, Lj6g3v0367970, Lj6g3v0367980, Lj6g3v0388010, Lj6g3v0388020, Lj6g3v0388060, Lj6g3v0389080.2, Lj6g3v0389090, Lj6g3v0389100, Lj6g3v0391180, Lj6g3v0392210, Lj6g3v0393230, Lj6g3v0393250, Lj6g3v0408370, Lj6g3v0409400, Lj6g3v0410450, Lj6g3v0410480, Lj6g3v0410490,
Lj6g3v0410610, Lj6g3v0412680, Lj6g3v0423720, Lj6g3v0433860, Lj6g3v0433870, Lj6g3v0433930, Lj6g3v0433950, Lj6g3v0436140, Lj6g3v0437190, Lj6g3v0437230, Lj6g3v0437280, Lj6g3v0437380, Lj6g3v0437390, Lj6g3v0437540, Lj6g3v0437780, Lj6g3v0437790, Lj6g3v0438800, Lj6g3v0440050, Lj6g3v0450070, Lj6g3v0450090, Lj6g3v0451100, Lj6g3v0462260, Lj6g3v0462280, Lj6g3v0462290, Lj6g3v0463420,
Lj6g3v0463430, Lj6g3v0464470, Lj6g3v0466650, Lj6g3v0466660, Lj6g3v0467050, Lj6g3v0468630, Lj6g3v0469650, Lj6g3v0469660, Lj6g3v0469780, Lj6g3v0471920, Lj6g3v0484000, Lj6g3v0484130, Lj6g3v0485160, Lj6g3v0486190, Lj6g3v0486210, Lj6g3v0497320, Lj6g3v0497370, Lj6g3v0498380, Lj6g3v0509430, Lj6g3v0519440, Lj6g3v0519480, Lj6g3v0521700, Lj6g3v0522770, Lj6g3v0523800, Lj6g3v0523840,
Lj6g3v0523850, Lj6g3v0523870, Lj6g3v0523900, Lj6g3v0524000, Lj6g3v0524010, Lj6g3v0524100, Lj6g3v0526160, Lj6g3v0527190, Lj6g3v0527210, Lj6g3v0527260, Lj6g3v0528390, Lj6g3v0528410, Lj6g3v0528420, Lj6g3v0528440, Lj6g3v0528470, Lj6g3v0528550, Lj6g3v0528560, Lj6g3v0529600, Lj6g3v0540620, Lj6g3v0551710, Lj6g3v0574370, Lj6g3v0585280, Lj6g3v0585650, Lj6g3v0585680, Lj6g3v0585700,
Lj6g3v0587000, Lj6g3v0597020, Lj6g3v0607070, Lj6g3v0607170, Lj6g3v0607190, Lj6g3v0609650, Lj6g3v0609740, Lj6g3v0610880, Lj6g3v0610940, Lj6g3v0611950, Lj6g3v0623100, Lj6g3v0624140, Lj6g3v0635190, Lj6g3v0635230, Lj6g3v0635240, Lj6g3v0635250, Lj6g3v0635270, Lj6g3v0636350, Lj6g3v0636360, Lj6g3v0637380, Lj6g3v0647480, Lj6g3v0647530, Lj6g3v0647600, Lj6g3v0647610, Lj6g3v0657690,
Lj6g3v0657890, Lj6g3v0657900, Lj6g3v0657940, Lj6g3v0658950, Lj6g3v0669980, Lj6g3v0670000, Lj6g3v0673270, Lj6g3v0727640, Lj6g3v0727670, Lj6g3v0727740, Lj6g3v0727780, Lj6g3v0727790, Lj6g3v0727880, Lj6g3v0727910, Lj6g3v0740020, Lj6g3v0750040, Lj6g3v0753090, Lj6g3v0753170, Lj6g3v0753180, Lj6g3v0755270, Lj6g3v0755720, Lj6g3v0755730, Lj6g3v0763810, Lj6g3v0773820, Lj6g3v0773850,
Lj6g3v0773860, Lj6g3v0773910, Lj6g3v0775970, Lj6g3v0775980, Lj6g3v0776010, Lj6g3v0776060, Lj6g3v0776070, Lj6g3v0776130, Lj6g3v0777190, Lj6g3v0777200, Lj6g3v0777290, Lj6g3v0777430, Lj6g3v0778600, Lj6g3v0778610, Lj6g3v0778690, Lj6g3v0779790, Lj6g3v0779800, Lj6g3v0779840, Lj6g3v0779850, Lj6g3v0782020, Lj6g3v0792040, Lj6g3v0792050, Lj6g3v0792090, Lj6g3v0792110, Lj6g3v0802160,
Lj6g3v0802320, Lj6g3v0814380, Lj6g3v0814490, Lj6g3v0815520, Lj6g3v0815550, Lj6g3v0815560, Lj6g3v0815570, Lj6g3v0815610, Lj6g3v0815690, Lj6g3v0815750, Lj6g3v0815760, Lj6g3v0815810, Lj6g3v0815910, Lj6g3v0818970, Lj6g3v0820210, Lj6g3v0820220, Lj6g3v0820240, Lj6g3v0820260, Lj6g3v0820270, Lj6g3v0830410, Lj6g3v0830420, Lj6g3v0841450, Lj6g3v0844500, Lj6g3v0854530, Lj6g3v0857770,
Lj6g3v0857780, Lj6g3v0857860, Lj6g3v0857940, Lj6g3v0857950, Lj6g3v0859010, Lj6g3v0859020, Lj6g3v0869180, Lj6g3v0871220, Lj6g3v0872240, Lj6g3v0873250, Lj6g3v0884300, Lj6g3v0884340, Lj6g3v0886390, Lj6g3v0896450, Lj6g3v0896470, Lj6g3v0896530, Lj6g3v0896540, Lj6g3v0898630, Lj6g3v0898640, Lj6g3v0898690, Lj6g3v0918840, Lj6g3v0919860, Lj6g3v0919900, Lj6g3v0919950, Lj6g3v0920000,
Lj6g3v0920040, Lj6g3v0920070, Lj6g3v0920180, Lj6g3v0920260, Lj6g3v0920280, Lj6g3v0920290, Lj6g3v0920300, Lj6g3v0920310, Lj6g3v0920590, Lj6g3v0920600, Lj6g3v0920610, Lj6g3v0920640, Lj6g3v0920710, Lj6g3v0920770, Lj6g3v0920810, Lj6g3v0920830, Lj6g3v0920840, Lj6g3v0920970, Lj6g3v0922040, Lj6g3v0922050, Lj6g3v0922190, Lj6g3v0923560, Lj6g3v0925610, Lj6g3v0925630, Lj6g3v0925650,
Lj6g3v0925830, Lj6g3v0925860, Lj6g3v0925890, Lj6g3v0925900, Lj6g3v0925930, Lj6g3v0925940, Lj6g3v0927000, Lj6g3v0927050, Lj6g3v0927170, Lj6g3v0927220, Lj6g3v0927230, Lj6g3v0927240, Lj6g3v0927340, Lj6g3v0927370, Lj6g3v0927390, Lj6g3v0927420, Lj6g3v0927620, Lj6g3v0927700, Lj6g3v0927830, Lj6g3v0930310, Lj6g3v0933450, Lj6g3v0933460, Lj6g3v0933470, Lj6g3v0933480, Lj6g3v0933680,
Lj6g3v0933760, Lj6g3v0933770, Lj6g3v0934810, Lj6g3v0935850, Lj6g3v0935860, Lj6g3v0935870, Lj6g3v0935880, Lj6g3v0936940, Lj6g3v0937010, Lj6g3v0937020, Lj6g3v0938140, Lj6g3v0938150, Lj6g3v0938210, Lj6g3v0938220, Lj6g3v0938230, Lj6g3v0938290, Lj6g3v0958310, Lj6g3v0958320, Lj6g3v0958330, Lj6g3v0958340, Lj6g3v0959410, Lj6g3v0960490, Lj6g3v0962620, Lj6g3v0964670, Lj6g3v0984810,
Lj6g3v0995830, Lj6g3v0996850, Lj6g3v1008090, Lj6g3v1008120, Lj6g3v1008130, Lj6g3v1008150, Lj6g3v1008170, Lj6g3v1018300, Lj6g3v1018320, Lj6g3v1018330, Lj6g3v1018360, Lj6g3v1018370, Lj6g3v1018400, Lj6g3v1018420, Lj6g3v1018430, Lj6g3v1018470, Lj6g3v1028540, Lj6g3v1028670, Lj6g3v1028680, Lj6g3v1028710, Lj6g3v1038800, Lj6g3v1038840, Lj6g3v1048880, Lj6g3v1048910, Lj6g3v1048920,
Lj6g3v1048930, Lj6g3v1048940, Lj6g3v1050190, Lj6g3v1051210, Lj6g3v1052230, Lj6g3v1052240, Lj6g3v1052270, Lj6g3v1052290, Lj6g3v1052420, Lj6g3v1052470, Lj6g3v1053510, Lj6g3v1054530, Lj6g3v1055540, Lj6g3v1055580, Lj6g3v1055620, Lj6g3v1055630, Lj6g3v1065720, Lj6g3v1065740, Lj6g3v1065760, Lj6g3v1065790, Lj6g3v1065820, Lj6g3v1065830, Lj6g3v1065880, Lj6g3v1065890, Lj6g3v1066020,
Lj6g3v1066030, Lj6g3v1067120, Lj6g3v1077130, Lj6g3v1077220, Lj6g3v1077230, Lj6g3v1077240, Lj6g3v1077310.2, Lj6g3v1077510, Lj6g3v1077520, Lj6g3v1077550, Lj6g3v1077560, Lj6g3v1077630, Lj6g3v1077680, Lj6g3v1077810, Lj6g3v1077830, Lj6g3v1077860, Lj6g3v1077980, Lj6g3v1078040, Lj6g3v1078170, Lj6g3v1078240, Lj6g3v1078250, Lj6g3v1078300, Lj6g3v1078390, Lj6g3v1078400, Lj6g3v1078420,
Lj6g3v1078470, Lj6g3v1078590, Lj6g3v1078610, Lj6g3v1088720, Lj6g3v1088750, Lj6g3v1088930, Lj6g3v1089010, Lj6g3v1089020, Lj6g3v1089050, Lj6g3v1089090, Lj6g3v1090110, Lj6g3v1090130, Lj6g3v1091170, Lj6g3v1092210, Lj6g3v1092220, Lj6g3v1093260, Lj6g3v1093270, Lj6g3v1093280, Lj6g3v1093290, Lj6g3v1093310, Lj6g3v1093360, Lj6g3v1093380, Lj6g3v1093420, Lj6g3v1093460, Lj6g3v1093470,
Lj6g3v1093480, Lj6g3v1093500, Lj6g3v1093740, Lj6g3v1094760, Lj6g3v1094770, Lj6g3v1094790, Lj6g3v1104910, Lj6g3v1104980, Lj6g3v1105040, Lj6g3v1106080, Lj6g3v1116100, Lj6g3v1116110, Lj6g3v1116220, Lj6g3v1126320, Lj6g3v1126370, Lj6g3v1126380, Lj6g3v1126390, Lj6g3v1126410, Lj6g3v1127440, Lj6g3v1138600, Lj6g3v1149690, Lj6g3v1160760, Lj6g3v1160770, Lj6g3v1162910, Lj6g3v1162930,
Lj6g3v1162940, Lj6g3v1162950, Lj6g3v1164020, Lj6g3v1164030, Lj6g3v1164040, Lj6g3v1175110, Lj6g3v1176170, Lj6g3v1177250, Lj6g3v1177290, Lj6g3v1177310, Lj6g3v1177370, Lj6g3v1177380, Lj6g3v1187530, Lj6g3v1187550, Lj6g3v1187560, Lj6g3v1201180, Lj6g3v1201210, Lj6g3v1201220, Lj6g3v1201360, Lj6g3v1201390, Lj6g3v1201410, Lj6g3v1211460, Lj6g3v1211490, Lj6g3v1211730, Lj6g3v1211760,
Lj6g3v1211790, Lj6g3v1211800, Lj6g3v1211810, Lj6g3v1211840, Lj6g3v1214010, Lj6g3v1216030, Lj6g3v1228360, Lj6g3v1229380, Lj6g3v1229490, Lj6g3v1239540, Lj6g3v1259710, Lj6g3v1269750, Lj6g3v1290840, Lj6g3v1300850, Lj6g3v1300870, Lj6g3v1301880, Lj6g3v1314080, Lj6g3v1315120, Lj6g3v1315130, Lj6g3v1315140, Lj6g3v1316270, Lj6g3v1316280, Lj6g3v1317310, Lj6g3v1318330, Lj6g3v1318400,
Lj6g3v1318570, Lj6g3v1318580, Lj6g3v1318610, Lj6g3v1318630, Lj6g3v1318650, Lj6g3v1318700, Lj6g3v1319710, Lj6g3v1319720, Lj6g3v1329790, Lj6g3v1329800, Lj6g3v1329840, Lj6g3v1329850, Lj6g3v1330870, Lj6g3v1331890, Lj6g3v1332000, Lj6g3v1333010, Lj6g3v1333050, Lj6g3v1333110, Lj6g3v1333120, Lj6g3v1333150, Lj6g3v1333160, Lj6g3v1333200, Lj6g3v1333210, Lj6g3v1333220, Lj6g3v1333240,
Lj6g3v1356470, Lj6g3v1356500, Lj6g3v1356520, Lj6g3v1356530, Lj6g3v1357540, Lj6g3v1358580, Lj6g3v1368660, Lj6g3v1371800, Lj6g3v1371870, Lj6g3v1372090, Lj6g3v1382260, Lj6g3v1382310, Lj6g3v1382370, Lj6g3v1382380, Lj6g3v1382390, Lj6g3v1382400, Lj6g3v1382410, Lj6g3v1382420, Lj6g3v1382430, Lj6g3v1392460.2, Lj6g3v1392510, Lj6g3v1392520, Lj6g3v1392530, Lj6g3v1392590, Lj6g3v1392620,
Lj6g3v1412670, Lj6g3v1412680, Lj6g3v1412720, Lj6g3v1414770, Lj6g3v1414820, Lj6g3v1415840, Lj6g3v1417020, Lj6g3v1422180, Lj6g3v1422190, Lj6g3v1422200, Lj6g3v1422220, Lj6g3v1442320, Lj6g3v1443330, Lj6g3v1443360, Lj6g3v1444500, Lj6g3v1444510, Lj6g3v1444520, Lj6g3v1444530, Lj6g3v1447650, Lj6g3v1448670, Lj6g3v1463930, Lj6g3v1463950, Lj6g3v1463970, Lj6g3v1463980, Lj6g3v1466060,
Lj6g3v1468290, Lj6g3v1491400, Lj6g3v1491430, Lj6g3v1491450, Lj6g3v1491460, Lj6g3v1491480, Lj6g3v1491490, Lj6g3v1493510, Lj6g3v1513530, Lj6g3v1513540, Lj6g3v1513850, Lj6g3v1514860, Lj6g3v1515920, Lj6g3v1525950, Lj6g3v1538110, Lj6g3v1549190, Lj6g3v1549200, Lj6g3v1549230, Lj6g3v1559290, Lj6g3v1559320, Lj6g3v1559380, Lj6g3v1573470, Lj6g3v1573580, Lj6g3v1586640, Lj6g3v1586650,
Lj6g3v1588720, Lj6g3v1588730, Lj6g3v1589740, Lj6g3v1589770, Lj6g3v1589780, Lj6g3v1600810, Lj6g3v1600940, Lj6g3v1604030, Lj6g3v1604040, Lj6g3v1604050, Lj6g3v1605060, Lj6g3v1618170, Lj6g3v1618220, Lj6g3v1618270, Lj6g3v1618280, Lj6g3v1618290, Lj6g3v1618370, Lj6g3v1629640, Lj6g3v1629660, Lj6g3v1629690, Lj6g3v1629720, Lj6g3v1629730, Lj6g3v1629760, Lj6g3v1629770, Lj6g3v1629780,
Lj6g3v1629960, Lj6g3v1629990, Lj6g3v1641150, Lj6g3v1641210, Lj6g3v1655330, Lj6g3v1665380.2, Lj6g3v1675410, Lj6g3v1676420, Lj6g3v1689520, Lj6g3v1689530, Lj6g3v1690550, Lj6g3v1691320, Lj6g3v1691350, Lj6g3v1692430, Lj6g3v1692440, Lj6g3v1692460, Lj6g3v1692520, Lj6g3v1692670, Lj6g3v1692680, Lj6g3v1692880, Lj6g3v1693020, Lj6g3v1693060, Lj6g3v1693220, Lj6g3v1693480, Lj6g3v1693490,
Lj6g3v1693510, Lj6g3v1693530, Lj6g3v1693540, Lj6g3v1693580, Lj6g3v1693690, Lj6g3v1693730, Lj6g3v1693750, Lj6g3v1694950, Lj6g3v1694980, Lj6g3v1695010, Lj6g3v1705040, Lj6g3v1705050, Lj6g3v1705090, Lj6g3v1706150, Lj6g3v1706170, Lj6g3v1707190, Lj6g3v1708400, Lj6g3v1708410, Lj6g3v1708420, Lj6g3v1709530, Lj6g3v1719540, Lj6g3v1719550, Lj6g3v1720560, Lj6g3v1722650, Lj6g3v1722690,
Lj6g3v1732730, Lj6g3v1742780, Lj6g3v1742790, Lj6g3v1752850, Lj6g3v1752880, Lj6g3v1752950, Lj6g3v1752960, Lj6g3v1752970, Lj6g3v1753020, Lj6g3v1753070, Lj6g3v1753180, Lj6g3v1753190, Lj6g3v1753270, Lj6g3v1753300, Lj6g3v1753330, Lj6g3v1753360, Lj6g3v1753370, Lj6g3v1753390, Lj6g3v1764550, Lj6g3v1766600, Lj6g3v1766610, Lj6g3v1776620, Lj6g3v1776630, Lj6g3v1776640, Lj6g3v1786740,
Lj6g3v1786810, Lj6g3v1802000, Lj6g3v1812050, Lj6g3v1812150, Lj6g3v1812160, Lj6g3v1825270, Lj6g3v1825300, Lj6g3v1826380, Lj6g3v1849480, Lj6g3v1859490, Lj6g3v1860520, Lj6g3v1872560, Lj6g3v1873580, Lj6g3v1873610, Lj6g3v1873620, Lj6g3v1874640, Lj6g3v1874660, Lj6g3v1874670, Lj6g3v1876730, Lj6g3v1878830, Lj6g3v1879900, Lj6g3v1879920, Lj6g3v1879950, Lj6g3v1879970, Lj6g3v1879980,
Lj6g3v1880050, Lj6g3v1880080, Lj6g3v1880140, Lj6g3v1880150, Lj6g3v1880160, Lj6g3v1880190, Lj6g3v1880200, Lj6g3v1880300, Lj6g3v1880310, Lj6g3v1880420, Lj6g3v1881440, Lj6g3v1882470, Lj6g3v1887720, Lj6g3v1887870, Lj6g3v1887890, Lj6g3v1887900, Lj6g3v1888040, Lj6g3v1898110, Lj6g3v1900250, Lj6g3v1900270, Lj6g3v1900280, Lj6g3v1901340, Lj6g3v1901360, Lj6g3v1901390, Lj6g3v1902440,
Lj6g3v1904470, Lj6g3v1914570, Lj6g3v1914590, Lj6g3v1915660, Lj6g3v1915700, Lj6g3v1915710, Lj6g3v1915780, Lj6g3v1915790, Lj6g3v1915870, Lj6g3v1915940, Lj6g3v1915950, Lj6g3v1916020, Lj6g3v1916100, Lj6g3v1916140, Lj6g3v1917170, Lj6g3v1918220, Lj6g3v1918230, Lj6g3v1918240, Lj6g3v1918250, Lj6g3v1918300, Lj6g3v1918330, Lj6g3v1918340, Lj6g3v1919370, Lj6g3v1919380, Lj6g3v1930400,
Lj6g3v1931420, Lj6g3v1931700, Lj6g3v1931800, Lj6g3v1931810, Lj6g3v1932850, Lj6g3v1932910, Lj6g3v1933920, Lj6g3v1934030, Lj6g3v1934060, Lj6g3v1934070, Lj6g3v1934100, Lj6g3v1946320, Lj6g3v1946340, Lj6g3v1946440, Lj6g3v1946460, Lj6g3v1946520, Lj6g3v1949680, Lj6g3v1949690, Lj6g3v1949700, Lj6g3v1949720, Lj6g3v1950730, Lj6g3v1951740, Lj6g3v1952790, Lj6g3v1952800, Lj6g3v1953890,
Lj6g3v1953910, Lj6g3v1953920, Lj6g3v1954150, Lj6g3v1954160, Lj6g3v1954220, Lj6g3v1954230, Lj6g3v1954240, Lj6g3v1966360, Lj6g3v1966390, Lj6g3v1966400, Lj6g3v1966500, Lj6g3v1966520, Lj6g3v1966530, Lj6g3v1966600, Lj6g3v1966640, Lj6g3v1966770.2, Lj6g3v1966780, Lj6g3v1966830, Lj6g3v1966870, Lj6g3v1966890, Lj6g3v1966930, Lj6g3v1966950, Lj6g3v1966960, Lj6g3v1967010, Lj6g3v1967020,
Lj6g3v1967050, Lj6g3v1967060, Lj6g3v1968090, Lj6g3v1968100, Lj6g3v1968110, Lj6g3v1968130, Lj6g3v1968150, Lj6g3v1970210, Lj6g3v1982290, Lj6g3v1984330, Lj6g3v1984370, Lj6g3v1984380, Lj6g3v1984390, Lj6g3v1984410, Lj6g3v1984430, Lj6g3v1984450, Lj6g3v1984470, Lj6g3v1984490, Lj6g3v1984500, Lj6g3v1984530, Lj6g3v1984570, Lj6g3v1984610, Lj6g3v1984660, Lj6g3v1985670, Lj6g3v1995700,
Lj6g3v1995760, Lj6g3v1995870, Lj6g3v1995990, Lj6g3v2006020, Lj6g3v2006110, Lj6g3v2006180, Lj6g3v2006230, Lj6g3v2006240, Lj6g3v2006280, Lj6g3v2006290, Lj6g3v2006340, Lj6g3v2006420, Lj6g3v2006490, Lj6g3v2006500, Lj6g3v2006510, Lj6g3v2006520, Lj6g3v2006620, Lj6g3v2006650, Lj6g3v2006660, Lj6g3v2006980, Lj6g3v2007030, Lj6g3v2017330, Lj6g3v2017350, Lj6g3v2017410, Lj6g3v2017420,
Lj6g3v2017480, Lj6g3v2017550, Lj6g3v2017570, Lj6g3v2017600, Lj6g3v2017630, Lj6g3v2017640, Lj6g3v2019710, Lj6g3v2030850, Lj6g3v2030860, Lj6g3v2041940, Lj6g3v2042950, Lj6g3v2042970, Lj6g3v2043070, Lj6g3v2043120, Lj6g3v2043200, Lj6g3v2043210, Lj6g3v2043240, Lj6g3v2043280, Lj6g3v2043290, Lj6g3v2044460, Lj6g3v2044530, Lj6g3v2044560, Lj6g3v2044610, Lj6g3v2044650, Lj6g3v2044670,
Lj6g3v2055770, Lj6g3v2056790, Lj6g3v2066940, Lj6g3v2078010, Lj6g3v2080280, Lj6g3v2080290, Lj6g3v2081360, Lj6g3v2082570, Lj6g3v2083600, Lj6g3v2083620, Lj6g3v2084640, Lj6g3v2084650, Lj6g3v2115770, Lj6g3v2116830, Lj6g3v2116860, Lj6g3v2116880, Lj6g3v2116890, Lj6g3v2116920, Lj6g3v2117940, Lj6g3v2118950, Lj6g3v2130000, Lj6g3v2130010, Lj6g3v2130020, Lj6g3v2130130, Lj6g3v2130150,
Lj6g3v2130160, Lj6g3v2133230, Lj6g3v2135400, Lj6g3v2156540, Lj6g3v2156550, Lj6g3v2158610, Lj6g3v2168630, Lj6g3v2168650, Lj6g3v2170720, Lj6g3v2170750, Lj6g3v2171770, Lj6g3v2171790, Lj6g3v2171900, Lj6g3v2171910, Lj6g3v2171920, Lj6g3v2171970, Lj6g3v2171980, Lj6g3v2171990, Lj6g3v2172040, Lj6g3v2192080, Lj6g3v2192130, Lj6g3v2192230, Lj6g3v2192270, Lj6g3v2192350, Lj6g3v2193680,
Lj6g3v2203700, Lj6g3v2204740, Lj6g3v2204850, Lj6g3v2205880, Lj6g3v2206900, Lj6g3v2206920, Lj6g3v2206950, Lj6g3v2217020, Lj6g3v2218180, Lj6g3v2218210, Lj6g3v2218280, Lj6g3v2218330, Lj6g3v2218340, Lj6g3v2218350, Lj6g3v2218360, Lj6g3v2218370, Lj6g3v2218400, Lj6g3v2218650, Lj6g3v2218670, Lj6g3v2218770, Lj6g3v2218820, Lj6g3v2218900, Lj6g3v2221960, Lj6g3v2221980, Lj6g3v2222010,
Lj6g3v2222020, Lj6g3v2222030, Lj6g3v2222060, Lj6g3v2222070, Lj6g3v2222080, Lj6g3v2222090, Lj6g3v2222100, Lj6g3v2222120, Lj6g3v2222130, Lj6g3v2222140, Lj6g3v2245570, Lj6g3v2245600, Lj6g3v2245610, Lj6g3v2255660, Lj6g3v2255710, Lj6g3v2255720, Lj6g3v2255730, Lj6g3v2255750, Lj6g3v2256790, Lj6g3v2258890, Lj6g3v2259910, Lj6g3v2269960, Lj6g3v2271000, Lj6g3v2272050, Lj6g3v2272060,
Lj6g3v2273280, Lj6g3v2274440, Lj6g3v2274450, Lj6g3v2274490, Lj6g3v2274500, Lj6g3v2274670, Lj6g3v2274700, Lj6g3v2274730, Lj6g3v2274750, Lj6g3v2274780, Lj6g3v2274890, Lj6g3v2274900, Lj6g3v2274910, Lj6g3v2274930, Lj6g3v2274940, Lj6g3v2274960, Lj6g3v2274970, Lj6g3v2274980, Lj6g3v2275010, Lj6g3v2275020, Lj6g3v2275030, Lj6g3v2275080, Lj6g3v2275150, Lj6g3v2275200, Lj6g3v2287320,
Lj6g3v2287380, Ljchlorog3v0000320, Ljchlorog3v0000330, Ljchlorog3v0000340, Ljchlorog3v0000400, Ljchlorog3v0000410, Ljchlorog3v0000420, Ljchlorog3v0000450, Ljchlorog3v0000490, Ljchlorog3v0000500, Ljchlorog3v0000530, Ljchlorog3v0000630, Ljchlorog3v0010660, Ljchlorog3v0010670, Ljchlorog3v0010700, Ljchlorog3v0010930, Ljchlorog3v0013310, Ljchlorog3v0013320, Ljchlorog3v0013340, Ljchlorog3v0013370, Ljchlorog3v0013390, Ljchlorog3v0013420, Ljchlorog3v0015040, Ljchlorog3v0016160, Ljmitog3v0000070,
Ljmitog3v0000210, Ljmitog3v0000230, Ljmitog3v0000310, Ljmitog3v0000330, Ljmitog3v0000410, Ljmitog3v0000420, Ljmitog3v0000460, Ljmitog3v0000540, Ljmitog3v0000690, Ljmitog3v0000860

Regulon: Lj1g3v2608040 targets
